MapMan bin: Coenzyme metabolism > chlorophyll metabolism > chlorophyll biosynthesis > Mg-protoporphyrin IX monomethylester cyclase complex > scaffolding component LCAA
Species: Chlamydomonas reinhardtii
Database: MapMan bin assignment (PLAZA 5.0)
Identifier: 7.13.1.3.2
Parent bin: Coenzyme metabolism > chlorophyll metabolism > chlorophyll biosynthesis > Mg-protoporphyrin IX monomethylester cyclase complex

Genes assigned to this bin (1):
- CHLRE_12g490500v5 (uncharacterized protein)
